Organism: Thiorhodococcus drewsii AZ1. Proteins placed by automatic annotation (unreviewed entries).

Member: glycine hydroxymethyltransferase (EC 2.1.2.1). Genes: glyA (ThidrDRAFT_2573, G2E2R0), glyA (ThidrDRAFT_3911, G2E6J8)
  (6R)-5,10-methylene-5,6,7,8-tetrahydrofolate + glycine + H2O = (6S)-5,6,7,8-tetrahydrofolate + L-serine [RHEA:15481]
Member: methylenetetrahydrofolate reductase (NADH) (EC 1.5.1.54); methylenetetrahydrofolate reductase [NAD(P)H] (EC 1.5.1.20). Genes: ThidrDRAFT_3057 (G2E444)
  (6S)-5-methyl-5,6,7,8-tetrahydrofolate + NAD(+) = (6R)-5,10-methylene-5,6,7,8-tetrahydrofolate + NADH + H(+) [RHEA:19821]
Member: methenyltetrahydrofolate cyclohydrolase (EC 3.5.4.9); methylenetetrahydrofolate dehydrogenase (NADP(+)) (EC 1.5.1.5). Genes: folD (ThidrDRAFT_3766, G2E653)
  (6R)-5,10-methenyltetrahydrofolate + H2O = (6R)-10-formyltetrahydrofolate + H(+) [RHEA:23700]
  (6R)-5,10-methylene-5,6,7,8-tetrahydrofolate + NADP(+) = (6R)-5,10-methenyltetrahydrofolate + NADPH [RHEA:22812]

Pathway: tetrahydrofolate interconversion (one-carbon metabolism) in Thiorhodococcus drewsii AZ1.
